Lysine metabolism in Plesiocystis pacifica SIR 1
Subsystem of EMBL GEMs Plesiocystis pacifica SIR 1, a genome-scale metabolic model of Plesiocystis pacifica SIR 1. It holds 16 reactions and 10 genes.
The model file names no subsystems; reactions are grouped by the subsystem or pathway that their identifiers have in BiGG, VMH, KEGG or MetaCyc, so a group may be only a fragment of its pathway.

- L-Lysine + O2 → CO2 + H+ + H2O + 5-Aminopentanamide in the cytosol. Lysine oxygenase (EC 1.13.12.2), no gene assigned.
- H2O + 5-Aminopentanamide → 5-Aminopentanoate + Ammonia in the cytosol. APENTAMAH (EC 3.5.1.30), encoded by WP_006974759.1.
- 2-Oxoglutarate + 5-Aminopentanoate ⇌ L-Glutamate + 5-Oxopentanoate in the cytosol. 5-aminopentanoate:2-oxoglutarate aminotransferase (EC 2.6.1.48), encoded by WP_006969000.1.
- L-Glutamate + 2 Oxoadipate ⇌ 2-Oxoglutarate + L 2 Aminoadipate in the cytosol. 2 aminoadipate transaminase (EC 2.6.1.39), no gene assigned.
- H2O + NAD+ + 5-Oxopentanoate → 2 H+ + NADH + Glutarate in the cytosol. Glutarate-semialdehyde:NAD+ oxidoreductase (EC 1.2.1.20), encoded by WP_006971066.1 or WP_006977212.1 or WP_045115448.1.
- ATP + CoA + Glutarate → ADP + Phosphate + Glutaryl-CoA in the cytosol. Glutaryl-CoA synthetase (EC 6.2.1.6), encoded by WP_006976894.1.
- FAD + H+ + Glutaryl-CoA → Crotonoyl-CoA + CO2 + FADH2 in the cytosol. Glutaryl-CoA dehydrogenase (citosol) (EC 1.3.99.7), encoded by WP_006973945.1.
- L-Lysine ⇌ D-Lysine in the cytosol. Lysine racemase (EC 5.1.1.9), no gene assigned.
- Pyruvate + D-Lysine ⇌ D-Alanine + 6-Amino-2-oxohexanoate in the cytosol. D Lysinepyruvate aminotransferase, no gene assigned.
- 6-Amino-2-oxohexanoate ⇌ H2O + Delta1-Piperideine-2-carboxylate in the cytosol. PPD2CSPp spontaneous cyclization reaction, no gene assigned.
- H+ + NADPH + Delta1-Piperideine-2-carboxylate → NADP+ + L-Pipecolate in the cytosol. L PipecolateNADP 2 oxidoreductase (EC 1.5.1.21), no gene assigned.
- O2 + L-Pipecolate → H+ + Hydrogen peroxide + 2,3,4,5-Tetrahydropyridine-2-carboxylate in the cytosol. L Pipecolateoxygen 1 6 oxidoreductase (EC 1.5.3.7), no gene assigned.
- H+ + H2O + 2,3,4,5-Tetrahydropyridine-2-carboxylate ⇌ L 2 Aminoadipate 6 semialdehyde in the cytosol. AAPSAS (EC 1.2.1.31, 1.4.1.18), no gene assigned.
- H2O + NAD+ + L 2 Aminoadipate 6 semialdehyde → 2 H+ + NADH + L 2 Aminoadipate in the cytosol. L-aminoadipate-semialdehyde dehydrogenase (NADH) (EC 1.2.1.31), encoded by WP_006972280.1.
- H+ + 2 Oxoadipate + Lipoamide → CO2 + S-Glutaryldihydrolipoamide in the cytosol. 2 Oxoadipatelipoamde 2 oxidoreductase decarboxylating and acceptor succinylating (EC 1.2.4.2), encoded by WP_006975357.1.
- CoA + S-Glutaryldihydrolipoamide → Dihydrolipoamide + Glutaryl-CoA in the cytosol. Glutaryl CoAdihydrolipoamide S succinyltransferase (EC 2.3.1.61), encoded by WP_006975358.1.